Pathway: beta-Lactam resistance - Methylobacterium tardum
KEGG pathway mtad01501
Organism: Methylobacterium tardum (Prokaryotes > Bacteria > Alphaproteobacteria > Methylobacterium)
Derived from the reference map by orthology, which does not show that the pathway is active here.
Class: Human Diseases > Drug resistance: antimicrobial

Interactions and regulation (reference wiring, genes placed by orthology)
  bla inhibits beta-Lactam antibiotics.
  beta-Lactam antibiotics inhibits M6G65_12440 [mrcA]/M6G65_16055 [mrcA]/M6G65_32380 [mrcA], M6G65_02245 [ftsI] and the complex of M6G65_00990 [acrB] group (M6G65_00990 [acrB], M6G65_23295 [acrB], M6G65_23870 [acrB], M6G65_30130 [acrB]) + M6G65_00985 [acrA] group (M6G65_00985 [acrA], M6G65_01180 [acrA], M6G65_08480 [acrA], M6G65_23875 [acrA], M6G65_30135 [acrA]) + M6G65_20180 [tolC]/M6G65_25080 [oprM].
  beta-Lactam antibiotics indirectly activates M6G65_13090 [ampG] and M6G65_16960 [oppA]/M6G65_16965 [oppB]/M6G65_16970 [oppC].
  M6G65_16960 [oppA]/M6G65_16965 [oppB]/M6G65_16970 [oppC] indirectly activates nagZ.
  M6G65_13090 [ampG] indirectly activates nagZ.

Genes
  M6G65_13090: MFS transporter [K08218]
  nagZ (M6G65_16380): beta-N-acetylhexosaminidase [K01207; EC 3.2.1.52]
  M6G65_16960: peptide ABC transporter substrate-binding protein [K15580]
  M6G65_16965: ABC transporter permease subunit [K15581]
  M6G65_16970: ABC transporter permease subunit [K15582]
  bla (M6G65_25375): class A beta-lactamase [K17836; EC 3.5.2.6]
  M6G65_00985: efflux RND transporter periplasmic adaptor subunit [K03585]
  M6G65_01180: efflux RND transporter periplasmic adaptor subunit [K03585]
  M6G65_08480: efflux RND transporter periplasmic adaptor subunit [K03585]
  M6G65_23875: efflux RND transporter periplasmic adaptor subunit [K03585]
  M6G65_30135: efflux RND transporter periplasmic adaptor subunit [K03585]
  M6G65_00990: efflux RND transporter permease subunit [K18138]
  M6G65_23295: efflux RND transporter permease subunit [K18138]
  M6G65_23870: multidrug efflux RND transporter permease subunit [K18138]
  M6G65_30130: efflux RND transporter permease subunit [K18138]
  M6G65_25080: efflux transporter outer membrane subunit [K18139]
  M6G65_20180: TolC family outer membrane protein [K12340]
  M6G65_12440: PBP1A family penicillin-binding protein [K05366; EC 2.4.99.28, 3.4.16.4]
  M6G65_16055: transglycosylase domain-containing protein [K05366; EC 2.4.99.28, 3.4.16.4]
  M6G65_32380: penicillin-binding protein [K05366; EC 2.4.99.28, 3.4.16.4]
  M6G65_02245: penicillin-binding protein 2 [K03587; EC 3.4.16.4]
